Gibberellin biosynthesis II (early C-3 hydroxylation)

Organism: Eragrostis curvula
Source: Plant Reactome R-ECU-1119377; GO: gibberellin biosynthetic process (GO:0009686)

Inferred computationally, by protein orthology, from the curated rice pathway; names of forms and residue numbers follow that pathway's proteins.

Parent pathway: Hormone signaling, transport, and metabolism

Steps in order:

Reaction 1: GA14+O2+alpha-ketoglutarate->GA37+CO2+succinate
Inputs: GA14 + O2 + 2OG
Outputs: GA37 + CO2 + SUCCA
Location: cytosol
Where:
  GA14 = gibberellin A14
  2OG = 2-oxoglutarate(2-)
  GA37 = gibberellin A37
  SUCCA = succinate(2-)
Next: step 2

Reaction 2: GA37+alpha-ketoglutarate+O2->GA36+succinate+CO2+H2O
Inputs: GA37 + 2OG + O2
Outputs: GA36 + SUCCA + CO2 + H2O
Location: cytosol
Where:
  GA36 = gibberellin A36
Next: step 3

Reaction 3: GA36+O2+alpha-ketoglutarate->GA4+succinate+CO2
Inputs: GA36 + O2 + 2OG
Outputs: GA4 + SUCCA + CO2
Location: cytosol
Where:
  GA4 = gibberellin A4